Pathway: Integrin signaling - Xiphophorus hellerii (green swordtail)
KEGG pathway xhe04518
Organism: Xiphophorus hellerii (green swordtail) (Eukaryotes > Animals > Fishes > other Teleostei)
The steps and any description are KEGG's general ones. This genome's genes are matched to them by orthology.

Interactions and regulation (reference wiring, genes placed by orthology):
lamc3 group (lamc3, lamb4, lama1, lama2, lama5, lama3, lama4, lamb1a, lamb1b, lamb2, lamb2l, lamb3, lamc1, lamc2) activates the complex of itgb1a + itga3b/116735807 [ITGA3].
vcam1b/116725442 [VCAM1]/116725444 [VCAM1] activates the complex of itga9 + itgb1a.
fn1a/116718246 [FN1] activates the complex of itgb1a + itga5 group (itga5, 116712897 [ITGA5], 116716709 [ITGA5], 116716712 [ITGA5]).
fn1a/116718246 [FN1] activates the complex of itgav + itgb1a.
col2a1b group (col2a1b, col4a1, col4a6, col6a4a, col6a2, col6a1, col6a3, col9a1b, col9a1a, col9a3, col9a2, col9a1c, 116727147 [COL2A], 116716864 [COL6A], 116723263 [COL6A]) activates the complex of itgb1a + itga1.
lamc3 group activates the complex of itgb1a + itga1.
col2a1b group activates the complex of itga2.2 + itgb1a.
lamc3 group activates the complex of itga2.2 + itgb1a.
chad activates the complex of itga2.2 + itgb1a.
reln activates the complex of itgb1a + itga3b/116735807 [ITGA3].
thbs2a group (thbs2a, thbs3a, thbs4b, comp, thbs1a, thbs1b, 116727637 [THBS2S]) activates the complex of itgb1a + itga3b/116735807 [ITGA3].
lamc3 group activates the complex of itgb1a + itga6a/116721839 [ITGA6]/116721840 [ITGA6].
tnn activates the complex of itga9 + itgb1a.
vcam1b/116725442 [VCAM1]/116725444 [VCAM1] activates the complex of itgb1a + itga4.
c3/116719574 [C3]/116719586 [C3] activates the complex of 116727068 [ITGAM]/116727069 [ITGAM]/116727070 [ITGAM] + itgb2.
fga/fgb/fgg activates the complex of 116727068 [ITGAM]/116727069 [ITGAM]/116727070 [ITGAM] + itgb2.
fn1a/116718246 [FN1] activates the complex of itga8 + itgb1a.
vtna/vtnb activates the complex of itga8 + itgb1a.
tnn activates the complex of itga8 + itgb1a.
fbn1 activates the complex of itgb1a + itga5 group.
thbs2a group activates the complex of itgb1a + itga5 group.
vtna/vtnb activates the complex of itgav + itgb1a.
vtna/vtnb activates the complex of itgav + itgb3b/itgb3a.
fn1a/116718246 [FN1] activates the complex of itgav + itgb3b/itgb3a.
vwf activates the complex of itgav + itgb3b/itgb3a.
col2a1b group activates the complex of itga10 + itgb1a.
col2a1b group activates the complex of itga11a/116708914 [ITGA11] + itgb1a.
lamc3 group activates the complex of itgb1a + itga7.
lamc3 group activates the complex of itga6a/116721839 [ITGA6]/116721840 [ITGA6] + itgb4.
fn1a/116718246 [FN1] activates itga4.
fn1a/116718246 [FN1] activates the complex of itgb1a + itga4.
thbs2a group activates the complex of itgb1a + itga4.
vcam1b/116725442 [VCAM1]/116725444 [VCAM1] activates itga4.
c3/116719574 [C3]/116719586 [C3] activates itgb2.
fga/fgb/fgg activates itgb2.
vcam1b/116725442 [VCAM1]/116725444 [VCAM1] activates itgb2.
fga/fgb/fgg activates itgb2.
The complex of frem1b group (frem1b, frem2, frem1a, frem2b) + fras1 activates the complex of itga8 + itgb1a.
fn1a/116718246 [FN1] activates the complex of itga2b + itgb3b/itgb3a.
vwf activates the complex of itga2b + itgb3b/itgb3a.
thbs2a group activates the complex of itga2b + itgb3b/itgb3a.
fga/fgb/fgg activates the complex of itga2b + itgb3b/itgb3a.
thbs2a group activates the complex of itgav + itgb3b/itgb3a.
vtna/vtnb activates the complex of itgav + itgb5.
fga/fgb/fgg activates the complex of itgav + itgb3b/itgb3a.
tgfb1a activates the complex of itgav + itgb5.
fn1a/116718246 [FN1] activates itgb2.
vtna/vtnb activates the complex of itga2b + itgb3b/itgb3a.
fn1a/116718246 [FN1] activates the complex of itgb6 + itgav.
tnn activates the complex of itgb6 + itgav.
fn1a/116718246 [FN1] activates the complex of itgb8 + itgav.
tgfb1a activates the complex of itgb6 + itgav.
tgfb1a activates the complex of itgb8 + itgav.
chad group (lamc3, chad, col2a1b, col4a1, col4a6, col6a4a, col6a2, col6a1, col6a3, col9a1b, col9a1a, col9a3, col9a2, col9a1c, thbs2a, thbs3a, thbs4b, comp, frem1b, frem2, frem1a, frem2b, fbn1, fga, fgb, fgg, lamb4, fn1a, lama1, lama2, tnn, lama5, lama3, lama4, lamb1a, lamb1b, lamb2, lamb2l, lamb3, lamc1, lamc2, reln, tgfb1a, thbs1a, thbs1b, c3, vcam1b, vtna, vtnb, vwf, fras1, 116727147 [COL2A], 116716864 [COL6A], 116723263 [COL6A], 116727637 [THBS2S], 116718246 [FN1], 116719574 [C3], 116719586 [C3], 116725442 [VCAM1], 116725444 [VCAM1], 116712570 [CDH1], 116712572 [CDH1], 116712573 [CDH1], 116712576 [CDH1], 116725087 [CDH1]) activates the complex of itgb1a group (itgb1a, itgb2, itgb3b, itgb3a, itgb4, itgb5, itgb6, itgb8) + itga11a group (itga11a, itga6a, itga1, itga2.2, itga2b, itga3b, itga4, itga5, itga7, itga9, itgav, itga10, itga8, 116708914 [ITGA11], 116721839 [ITGA6], 116721840 [ITGA6], 116735807 [ITGA3], 116712897 [ITGA5], 116716709 [ITGA5], 116716712 [ITGA5], 116719463 [ITGAL], 116727068 [ITGAM], 116727069 [ITGAM], 116727070 [ITGAM]).
The complex of itgb1a group + itga11a group activates flna/flnba, tln2a/tln1/tln2b, 116713212 [VCL]/116727171 [VCL], pxn/116729323 [PXN], actn1/actn4, fermt2/fermt1/fermt3b, the complex of parvaa/parvg/parvb + ilk and src/116710147 [SRC].
pxn/116729323 [PXN] activates actb1/actb2/116730197 [ACTB_G1].
116713212 [VCL]/116727171 [VCL] activates actb1/actb2/116730197 [ACTB_G1].
tln2a/tln1/tln2b activates actb1/actb2/116730197 [ACTB_G1].
flna/flnba activates actb1/actb2/116730197 [ACTB_G1].
The complex of parvaa/parvg/parvb + ilk activates actb1/actb2/116730197 [ACTB_G1] and arhgef6.
arhgef6 activates rac1b group (rac1b, rac2, rac3b, 116727627 [RAC1], 116727628 [RAC1], 116727629 [RAC1], 116727630 [RAC1]) and cdc42l group (cdc42l, 116710286 [CDC42], 116731340 [CDC42], 116733855 [CDC42], 116734805 [CDC42]).
cdc42l group indirectly activates actb1/actb2/116730197 [ACTB_G1].
rac1b group indirectly activates actb1/actb2/116730197 [ACTB_G1].
actn1/actn4 activates actb1/actb2/116730197 [ACTB_G1].
src/116710147 [SRC] activates pik3r2 group (pik3r2, pik3r1, pik3cb, 116721141 [PIK3R1_2_3], 116725368 [PIK3R1_2_3], 116725779 [PIK3R1_2_3], 116729846 [PIK3R1_2_3], 116721571 [PIK3CA_B_D], 116725670 [PIK3CA_B_D], 116726004 [PIK3CA_B_D], 116726019 [PIK3CA_B_D], 116732481 [PIK3CA_B_D]).
pik3r2 group indirectly activates akt1 group (akt1, akt3a, akt3b, akt2).
akt1 group activates mtor by phosphorylation.
ilk inhibits gsk3ba by phosphorylation.
ilk activates akt1 group by phosphorylation.
gsk3ba inhibits ctnnb1/116731154 [CTNNB1] by phosphorylation.
ctnnb1/116731154 [CTNNB1] indirectly activates ccnd1 group (ccnd1, ccnd2a, ccndx, ccnd3, 116737028 [CCND2]).
egf group (egf, vegfd, vegfc, hgfb, hgfa, igf1, pdgfab, pgfb, pdgfd, pdgfc, vegfba, vegfab, 116716242 [VEGFC_D], 116721459 [IGF1], 116720596 [PDGFA], 116720406 [PDGFB], 116733613 [PGF]) activates egfra group (egfra, erbb2, flt1, kdrl, flt4, igf1ra, kdr, met, pdgfra, pdgfrb, 116712093 [EGFR], 116718570 [IGF1R], 116728444 [PDGFRB]).
egfra group binds nck2a.

Genes:
pik3cb (116707698): phosphatidylinositol 4,5-bisphosphate 3-kinase catalytic subunit beta isoform [K00922; EC 2.7.1.153]
116721571: phosphatidylinositol 4,5-bisphosphate 3-kinase catalytic subunit alpha isoform [K00922; EC 2.7.1.153]
116725670: phosphatidylinositol 4,5-bisphosphate 3-kinase catalytic subunit alpha isoform-like [K00922; EC 2.7.1.153]
116726004: phosphatidylinositol 4,5-bisphosphate 3-kinase catalytic subunit delta isoform-like [K00922; EC 2.7.1.153]
116726019: phosphatidylinositol 4,5-bisphosphate 3-kinase catalytic subunit delta isoform-like isoform X1 [K00922; EC 2.7.1.153]
116732481: phosphatidylinositol 4,5-bisphosphate 3-kinase catalytic subunit alpha isoform-like isoform X1 [K00922; EC 2.7.1.153]
ctnnb1 (116715661): catenin beta-1 isoform X1 [K02105]
116731154: catenin beta 1 [K02105]
116721141: phosphatidylinositol 3-kinase regulatory subunit gamma-like isoform X1 [K02649]
pik3r2 (116721196): phosphatidylinositol 3-kinase regulatory subunit gamma-like isoform X1 [K02649]
pik3r1 (116724004): phosphatidylinositol 3-kinase regulatory subunit alpha isoform X1 [K02649]
116725368: phosphatidylinositol 3-kinase regulatory subunit gamma-like isoform X1 [K02649]
116725779: phosphatidylinositol 3-kinase regulatory subunit gamma-like isoform X1 [K02649]
116729846: phosphatidylinositol 3-kinase regulatory subunit alpha-like isoform X1 [K02649]
gsk3ba (116722565): glycogen synthase kinase-3 beta isoform X1 [K03083; EC 2.7.11.26]
vwf (116711338): von Willebrand factor [K03900]
fga (116732870): fibrinogen alpha chain [K03903]
fgb (116732871): fibrinogen beta chain [K03904]
fgg (116719435): fibrinogen gamma chain [K03905]
116719574: complement C3-like isoform X1 [K03990]
c3 (116719577): complement C3 [K03990]
116719586: complement C3-like [K03990]
egf (116714467): pro-epidermal growth factor [K04357]
116720596: platelet-derived growth factor subunit A [K04359]
pdgfab (116735865): platelet-derived growth factor subunit A [K04359]
116712093: epidermal growth factor receptor [K04361; EC 2.7.10.1]
egfra (116721778): epidermal growth factor receptor [K04361; EC 2.7.10.1]
pdgfra (116726146): platelet-derived growth factor receptor alpha [K04363; EC 2.7.10.1]
116727627: ras-related C3 botulinum toxin substrate 1-like [K04392]
116727628: ras-related C3 botulinum toxin substrate 1-like [K04392]
116727629: ras-related C3 botulinum toxin substrate 1-like [K04392]
116727630: ras-related C3 botulinum toxin substrate 1-like [K04392]
rac1b (116735310): ras-related C3 botulinum toxin substrate 1 [K04392]
116710286: cell division control protein 42 homolog [K04393]
cdc42l (116717718): cell division control protein 42 homolog [K04393]
116731340: cell division control protein 42 homolog [K04393]
116733855: cell division control protein 42 homolog [K04393]
116734805: cell division control protein 42 homolog isoform X1 [K04393]
flna (116720812): filamin-A [K04437]
akt1 (116708930): RAC-alpha serine/threonine-protein kinase [K04456; EC 2.7.11.1]
akt3a (116712731): RAC serine/threonine-protein kinase [K04456; EC 2.7.11.1]
akt3b (116719625): RAC serine/threonine-protein kinase [K04456; EC 2.7.11.1]
akt2 (116737531): RAC serine/threonine-protein kinase [K04456; EC 2.7.11.1]
ccnd1 (116719094): G1/S-specific cyclin-D1 [K04503]
thbs2a (116713170): thrombospondin-2 isoform X1 [K04659]
thbs3a (116717309): thrombospondin-3 [K04659]
thbs4b (116724948): thrombospondin-4-B-like [K04659]
comp (116726483): cartilage oligomeric matrix protein [K04659]
116727637: thrombospondin-2-like isoform X1 [K04659]
erbb2 (116726742): receptor tyrosine-protein kinase erbB-2 isoform X1 [K05083; EC 2.7.10.1]
116718570: insulin-like growth factor 1 receptor [K05087; EC 2.7.10.1]
igf1ra (116732888): LOW QUALITY PROTEIN: insulin-like growth factor 1 receptor [K05087; EC 2.7.10.1]
pdgfrb (116713960): LOW QUALITY PROTEIN: platelet-derived growth factor receptor beta [K05089; EC 2.7.10.1]
116728444: platelet-derived growth factor receptor beta-like [K05089; EC 2.7.10.1]
flt1 (116711908): vascular endothelial growth factor receptor 1 [K05096; EC 2.7.10.1]
kdrl (116714458): FMS-like tyrosine kinase 1 [K05096; EC 2.7.10.1]
flt4 (116714078): vascular endothelial growth factor receptor 3 [K05097; EC 2.7.10.1]
kdr (116726174): vascular endothelial growth factor receptor 2 isoform X1 [K05098; EC 2.7.10.1]
met (116709506): hepatocyte growth factor receptor isoform X1 [K05099; EC 2.7.10.1]
vegfba (116714539): vascular endothelial growth factor B [K05448]
vegfab (116734034): vascular endothelial growth factor A isoform X1 [K05448]
116716242: vascular endothelial growth factor C/D [K05449]
vegfd (116718041): vascular endothelial growth factor D isoform X1 [K05449]
vegfc (116719310): vascular endothelial growth factor C [K05449]
pdgfd (116708226): platelet-derived growth factor D isoform X1 [K05450]
pdgfc (116714658): platelet-derived growth factor C [K05450]
116721459: insulin-like growth factor 1 [K05459]
igf1 (116737032): insulin-like growth factor I isoform X1 [K05459]
hgfb (116711743): hepatocyte growth factor [K05460]
hgfa (116736982): hepatocyte growth factor [K05460]
lamc1 (116720918): laminin, gamma 1 [K05635]
lamb1a (116736276): laminin, beta 1 [K05636]
lamb1b (116736997): laminin, beta 1 [K05636]
lama1 (116711857): laminin, alpha 1/2 [K05637]
lama2 (116733795): laminin, alpha 1/2 [K05637]
116712570: EP-cadherin-like [K05689]
116712572: B-cadherin-like isoform X1 [K05689]
116712573: cadherin-1-like [K05689]
116712576: B-cadherin-like [K05689]
116725087: cadherin-1-like [K05689]
actb1 (116719700): actin, cytoplasmic 2 [K05692]
116730197: actin, cytoplasmic 3-like [K05692]
actb2 (116735266): actin, cytoplasmic 1 [K05692]
actn1 (116709485): alpha-actinin-1 isoform X1 [K05699]
actn4 (116737644): alpha-actinin-4-like isoform X1 [K05699]
116713212: vinculin [K05700]
116727171: vinculin [K05700]
116710147: proto-oncogene tyrosine-protein kinase Src isoform X1 [K05704; EC 2.7.10.2]
src (116717398): proto-oncogene tyrosine-protein kinase Src-like isoform X1 [K05704; EC 2.7.10.2]
116718246: fibronectin-like isoform X1 [K05717]
fn1a (116722921): fibronectin-like [K05717]
116719463: integrin alpha-L-like [K05718]
itgb1a (116711638): integrin beta-1 isoform X1 [K05719]
arhgef6 (116714043): rho guanine nucleotide exchange factor 6 isoform X1 [K05729]
pxn (116710451): paxillin [K05760]
116729323: paxillin [K05760]
col4a1 (116723440): collagen alpha-1(IV) chain [K06237]
col4a6 (116732426): collagen alpha-6(IV) chain isoform X1 [K06237]
col6a4a (116716863): collagen type VI alpha [K06238]
116716864: collagen type VI alpha [K06238]
col6a2 (116721492): collagen type VI alpha [K06238]
col6a1 (116722264): collagen type VI alpha [K06238]
col6a3 (116722859): collagen type VI alpha [K06238]
116723263: collagen type VI alpha [K06238]
lama5 (116718382): laminin, alpha 3/5 [K06240]
lama3 (116721298): laminin, alpha 3/5 [K06240]
lama4 (116733730): laminin, alpha 4 [K06241]
lamb2 (116723804): laminin subunit beta-2-like isoform X1 [K06243]
lamb2l (116723826): laminin subunit beta-2-like [K06243]
lamb3 (116710811): laminin, beta 3 [K06244]
lamb4 (116710301): laminin, beta 4 [K06245]
lamc2 (116720926): laminin, gamma 2 [K06246]
lamc3 (116724364): laminin, gamma 3 [K06247]
chad (116727540): chondroadherin [K06248]
reln (116731812): reelin [K06249; EC 3.4.21.-]
vtna (116708146): vitronectin [K06251]
vtnb (116728985): vitronectin [K06251]
tnn (116721906): tenascin-N [K06252]
tln2a (116718370): talin [K06271]
tln1 (116724023): talin [K06271]
tln2b (116732634): talin [K06271]
ilk (116707863): integrin-linked protein kinase [K06272; EC 2.7.11.1]
ilk (116727825): integrin-linked protein kinase-like [K06272; EC 2.7.11.1]
parvaa (116736234): parvin [K06275]
parvg (116736591): parvin [K06275]
parvb (116736605): parvin [K06275]
116727068: integrin alpha-M-like [K06461]
116727069: integrin alpha-D-like [K06461]
116727070: integrin alpha-M-like [K06461]
itgb2 (116723275): integrin beta-2-like [K06464]
itga2b (116736045): integrin alpha-IIb [K06476]
itga1 (116724365): integrin alpha-1 isoform X1 [K06480]
itga2.2 (116730037): integrin alpha-2 [K06481]
itga3b (116727095): integrin alpha-3-like isoform X1 [K06482]
116735807: integrin alpha-3-like isoform X1 [K06482]
itga4 (116723234): integrin alpha-4 [K06483]
116712897: integrin alpha-5-like [K06484]
itga5 (116716691): integrin alpha-5-like [K06484]
116716709: integrin alpha-5-like [K06484]
116716712: LOW QUALITY PROTEIN: integrin alpha-5-like [K06484]
116721839: integrin alpha-6-like isoform X1 [K06485]
116721840: integrin alpha-6-like isoform X1 [K06485]
itga6a (116723061): integrin alpha-6-like isoform X1 [K06485]
itgav (116722503): integrin alpha-V [K06487]
itgb3b (116726718): integrin beta-3 [K06493]
itgb3a (116735767): integrin beta-3-like [K06493]
itgb4 (116726878): integrin beta-4 isoform X1 [K06525]
116725442: vascular cell adhesion protein 1-like [K06527]
116725444: vascular cell adhesion protein 1-like [K06527]
vcam1b (116725918): vascular cell adhesion protein 1-like [K06527]
itga7 (116711246): integrin alpha 7 [K06583]
itga8 (116714231): integrin alpha-8 [K06584]
itga9 (116712563): integrin alpha-9 [K06585]
itga10 (116717821): integrin alpha 10 [K06586]
116708914: integrin alpha 11 [K06587]
itga11a (116719115): integrin alpha 11 [K06587]
itgb5 (116722685): integrin beta-5 [K06588]
itgb6 (116718593): integrin beta 6 [K06589]
itgb8 (116731522): integrin beta-8 [K06591]
fbn1 (116718258): fibrillin 1 [K06825]
mtor (116719879): serine/threonine-protein kinase mTOR isoform X1 [K07203; EC 2.7.11.1]
rac2 (116720213): Ras-related C3 botulinum toxin substrate 2 [K07860]
rac3b (116727748): Ras-related C3 botulinum toxin substrate 3 [K07861]
col9a1b (116712688): collagen type IX alpha [K08131]
col9a1a (116720235): collagen type IX alpha [K08131]
col9a3 (116723277): collagen type IX alpha [K08131]
col9a2 (116730738): collagen type IX alpha [K08131]
col9a1c (116731294): collagen type IX alpha [K08131]
ccnd2a (116708600): G1/S-specific cyclin-D2 [K10151]
ccndx (116735422): G1/S-specific cyclin-D2 [K10151]
116737028: G1/S-specific cyclin-D2 [K10151]
ccnd3 (116710801): G1/S-specific cyclin-D3 [K10152]
tgfb1a (116707510): transforming growth factor beta-1 [K13375]
thbs1a (116709065): thrombospondin-1-like [K16857]
thbs1b (116734246): thrombospondin-1 [K16857]
pgfb (116709624): placenta growth factor [K16859]
116733613: placenta growth factor [K16859]
fermt1 (116734027): fermitin family homolog 1 [K17082]
fermt2 (116709034): kindlin 2 [K17083]
fermt3b (116714365): kindlin 3 [K17084]
116720406: platelet-derived growth factor subunit B [K17386]
col2a1b (116710077): LOW QUALITY PROTEIN: collagen alpha-1(II) chain-like [K19719]
116727147: collagen alpha-1(II) chain-like isoform X1 [K19719]
nck2a (116723248): NCK adaptor protein 2 [K19862]
fras1 (116729670): extracelluar matrix protein FRAS1 [K23379]
frem1b (116725618): LOW QUALITY PROTEIN: FRAS1-related extracellular matrix protein 1-like [K23380]
frem2 (116728830): FRAS1-related extracellular matrix protein 2 [K23380]
frem1a (116732752): FRAS1-related extracellular matrix protein 1 isoform X1 [K23380]
frem2b (116737271): FRAS1-related extracellular matrix protein 2-like [K23380]
flnba (116711189): filamin-B [K27392]
